AGORA2 Roseomonas cervicalis ATCC 49957: genome-scale metabolic model of Roseomonas cervicalis ATCC 49957 (version 2.01)
AGORA2 reconstructs the metabolism of human-associated microbes: drafts from KBase/ModelSEED refined with the DEMETER pipeline (Heinken et al. 2023, PMID 36658342).

The model has 1428 reactions, 1306 metabolites and 766 genes. Metabolites by compartment: cytosol 1032, extracellular space 137, periplasm 137.

Subsystems (reactions, genes):
- Transport, periplasmatic: 287, 0
- Glycerophospholipid metabolism: 169, 32
- Exchange/demand reaction: 147, 107
- Fatty acid synthesis: 125, 36
- Nucleotide interconversion: 45, 31
- Cell wall biosynthesis: 31, 19
- Valine, leucine, and isoleucine metabolism: 30, 39
- Lipopolysaccharide biosynthesis: 30, 11
- Glycolysis/gluconeogenesis: 27, 29
- Reactions with no subsystem: 24, 12
- Vitamin B12 metabolism: 22, 16
- Arginine and proline metabolism: 21, 33
- Folate metabolism: 21, 20
- Citric acid cycle: 18, 23
- Methionine and cysteine metabolism: 18, 18
- Pentose phosphate pathway: 18, 21
- Peptide metabolism: 18, 4
- Glycine, serine, alanine, and threonine metabolism: 18, 36
- Histidine metabolism: 16, 18
- Ubiquinone and other terpenoid-quinone biosynthesis: 15, 3
- Glyoxylate and dicarboxylate metabolism: 15, 18
- NAD metabolism: 15, 12
- Pyrimidine catabolism: 15, 9
- Pyruvate metabolism: 14, 21
- Terpenoid backbone biosynthesis: 14, 6
- Vitamin B6 metabolism: 12, 12
- Vitamin B2 metabolism: 12, 11
- Phenylalanine metabolism: 12, 12
- Purine synthesis: 11, 13
- Pentose and glucuronate interconversions: 10, 11
- Butanoate metabolism: 10, 21
- Tryptophan metabolism: 10, 13
- CoA synthesis: 9, 9
- Alanine and aspartate metabolism: 9, 19
- Starch and sucrose metabolism: 9, 9
- Pyrimidine synthesis: 9, 15
- Glutathione metabolism: 8, 16
- Fatty acid oxidation: 8, 8
- Lysine metabolism: 8, 12
- Aminosugar metabolism: 8, 9
- Propanoate metabolism: 7, 9
- Glutamate metabolism: 7, 8
- Urea cycle: 7, 9
- Drug metabolism: 7, 3
- Heme synthesis: 7, 8
- Benzoate degradation: 6, 9
- Purine catabolism: 6, 10
- Fructose and mannose metabolism: 6, 5
- Thiamine metabolism: 6, 7
- Tyrosine metabolism: 5, 13
- Unassigned: 5, 4
- Beta-alanine metabolism: 4, 5
- Galactose metabolism: 4, 6
- Ascorbate and aldarate metabolism: 3, 3
- Nucleotide salvage pathway: 3, 3
- Tetrahydrobiopterin metabolism: 3, 2
- Cholesterol metabolism: 3, 2
- Inositol phosphate metabolism: 3, 1
- ROS detoxification: 3, 5
- Biotin metabolism: 2, 2
- Others: 2, 2
- Nucleotide sugar metabolism: 2, 3
- Sulfur metabolism: 2, 4
- Carbon fixation pathways in prokaryotes: 1, 8
- Aminobenzoate degradation: 1, 7
- Phosphonate and phosphinate metabolism: 1, 1
- tRNA Charging: 1, 1
- Miscellaneous: 1, 1
- Oxidative phosphorylation: 1, 1
- Lipoate metabolism: 1, 1